Organism: Zosterops lateralis melanops. Proteins placed by automatic annotation (unreviewed entries).

Sub-pathway: L-glutamate from L-proline
Step 2 of 2: L-glutamate gamma-semialdehyde dehydrogenase (EC 1.2.1.88). Genes: ENSZLMG00000005032.1 (A0A8D2P1S4)
  L-glutamate 5-semialdehyde + NAD(+) + H2O = L-glutamate + NADH + 2 H(+) [RHEA:30235]

Pathway: L-proline degradation into L-glutamate (amino-acid degradation) in Zosterops lateralis melanops.
